Organism: Sanguibacter keddieii DSM 10542, genome GCF_000024925.1 (Actinomycetota); 3 of 8 orthologous groups of one pathway present.

- dxs, Deoxyxylulose-5-phosphate synthase (COG1154; EC 2.2.1.7): SKED_RS07995 (WP_012866636.1, 630 aa)
  D-glyceraldehyde 3-phosphate + pyruvate + H(+) = 1-deoxy-D-xylulose 5-phosphate + CO2
- pdxK, Pyridoxal/pyridoxine/pyridoxamine kinase (COG2240; EC 2.7.1.35): SKED_RS18535 (WP_012868719.1, 280 aa)
  pyridoxal + ATP = pyridoxal 5'-phosphate + ADP + H(+)
- pdxH, Pyridoxine/pyridoxamine 5'-phosphate oxidase (COG0259; EC 1.4.3.5): SKED_RS13925 (WP_012867809.1, 232 aa), SKED_RS18960 (WP_012866719.1, 207 aa)
  (1) pyridoxamine 5'-phosphate + O2 + H2O = pyridoxal 5'-phosphate + H2O2 + NH4(+). (2) pyridoxine 5'-phosphate + O2 = pyridoxal 5'-phosphate + H2O2
Not found in this genome: PdxB (COG1052), pdxA (COG1995), pdxJ (COG0854), SNZ1 (COG0214), SNZ2 (COG0311)

Pathway or system: Pyridoxal phosphate biosynthesis.
